Fatty acid biosynthesis in Nesidiocoris tenuis

Class: Lipid metabolism. Proteins placed by automatic annotation (unreviewed entries).

Member: very-long-chain (3R)-3-hydroxyacyl-CoA dehydratase (EC 4.2.1.134). Genes: NTEN_LOCUS11080 (A0A6H5GQA1), NTEN_LOCUS21067 (A0A6H5HJS9)
  a very-long-chain (3R)-3-hydroxyacyl-CoA = a very-long-chain (2E)-enoyl-CoA + H2O [RHEA:45812]
Other members. Genes: NTEN_LOCUS3528 (A0A6H5G5R5), NTEN_LOCUS21227 (A0A6H5HK90), NTEN_LOCUS23156 (A0A6H5HW16)
